AGORA2 Prevotella bergensis DSM 17361: Drug metabolism
Organism: Prevotella bergensis DSM 17361
6 reactions and 3 genes.
Reactions are grouped by the subsystem they have in other AGORA2 strains.

1. Cytidine Deaminase (Gemcitabine)
   Gemcitabine + H2O + H+ -> 2,2-Difluorodeoxyuridine + Ammonium  (cytoplasm)
   Genes: 585502.3.973.peg

2. Cytosine Deaminase (5-Fluorocytosine)
   5-Fluorocytosine + H2O + H+ -> 5-Fluorouracil + Ammonium  (cytoplasm)
   Genes: 585502.3.97.peg

3. B-Galactosidase (Lactulose), Extracellular, periplasmatic
   H2O + Lactulose -> D-Fructose + D-Galactose  (periplasm)

4. H+/K+ Gastric/Non-Gastric P-ATPase And ABC ATPase, periplasmatic, EC 3.6.3.10, 3.6.3.12
   ATP [cytoplasm] + H2O [cytoplasm] + potassium [periplasm] -> ADP [cytoplasm] + H+ [periplasm] + potassium [cytoplasm] + phosphate [cytoplasm]

5. Pyrimidine-Nucleoside Phosphorylase (Brivudine)
   2 Brivudine + O2 + 2 phosphate -> 2 (E)-5-(2-Bromovinyl)Uracil + 2 alpha-D-Ribose 1-phosphate  (cytoplasm)
   Genes: 585502.3.2450_17.peg

6. Pyrimidine-Nucleoside Phosphorylase (Sorivudine)
   phosphate + Sorivudine -> (E)-5-(2-Bromovinyl)Uracil + alpha-D-Ribose 1-phosphate  (cytoplasm)
   Genes: 585502.3.2450_17.peg